Pathway: Pyruvate metabolism - Corynebacterium macclintockiae
KEGG pathway cmal00620
Organism: Corynebacterium macclintockiae (Prokaryotes > Bacteria > Actinomycetota > Corynebacterium)
Genes are placed on KEGG's reference pathway by orthology. The organism may not use every step.
Only part of this genome's gene assignments is listed here.
Class: Metabolism > Carbohydrate metabolism

[Pyruvate oxidation, pyruvate => acetyl-CoA (module M00307, complete in this genome)]
1. Pyruvate + Thiamin diphosphate => 2-(alpha-Hydroxyethyl)thiamine diphosphate. Pyruvate + Thiamin diphosphate <=> 2-(alpha-Hydroxyethyl)thiamine diphosphate + CO2 (R00014, EC 1.2.4.1). Catalysed by pyruvate dehydrogenase E1 component: aceE (ACMX9P_07445).
2. 2-(alpha-Hydroxyethyl)thiamine diphosphate + Enzyme N6-(lipoyl)lysine <=> [Dihydrolipoyllysine-residue acetyltransferase] S-acetyldihydrolipoyllysine + Thiamin diphosphate (R03270, EC 1.2.4.1). Catalysed by pyruvate dehydrogenase E1 component: aceE.
3. [Dihydrolipoyllysine-residue acetyltransferase] S-acetyldihydrolipoyllysine <=> Acetyl-CoA + Enzyme N6-(dihydrolipoyl)lysine. Acetyl-CoA + Enzyme N6-(dihydrolipoyl)lysine <=> CoA + [Dihydrolipoyllysine-residue acetyltransferase] S-acetyldihydrolipoyllysine (R02569, EC 2.3.1.12). Catalysed by pyruvate dehydrogenase E2 component (dihydrolipoyllysine-residue acetyltransferase): sucB (ACMX9P_07200).
- Alternative to steps 1-3: Pyruvate => Acetyl-CoA. Pyruvate + CoA + NAD+ <=> Acetyl-CoA + CO2 + NADH + H+ (R00209, EC 1.2.1.104). Catalysed by pyruvate dehydrogenase E1 component: aceE; dihydrolipoyl dehydrogenase: lpdA (ACMX9P_00590); pyruvate dehydrogenase E2 component (dihydrolipoyllysine-residue acetyltransferase): sucB.
4. Enzyme N6-(dihydrolipoyl)lysine <=> Enzyme N6-(lipoyl)lysine. Enzyme N6-(dihydrolipoyl)lysine + NAD+ <=> Enzyme N6-(lipoyl)lysine + NADH + H+ (R07618, EC 1.8.1.4). Catalysed by dihydrolipoyl dehydrogenase: lpdA.

[Further reactions]
- Phosphoenolpyruvate => Oxaloacetate. Orthophosphate + Oxaloacetate <=> H2O + Phosphoenolpyruvate + CO2 (R00345, EC 4.1.1.31). Catalysed by phosphoenolpyruvate carboxylase: ppc (ACMX9P_05485).
- Acetyl-CoA <=> Acetyl phosphate. Acetyl-CoA + Orthophosphate <=> CoA + Acetyl phosphate (R00230, EC 2.3.1.8). Catalysed by phosphate acetyltransferase: pta (ACMX9P_09360).
- Phosphoenolpyruvate => Pyruvate. ATP + Pyruvate <=> ADP + Phosphoenolpyruvate (R00200, EC 2.7.1.40). Catalysed by pyruvate kinase: pyk (ACMX9P_06715).
- Acetyl-CoA => alpha-Isopropylmalate. alpha-Isopropylmalate + CoA <=> Acetyl-CoA + 3-Methyl-2-oxobutanoic acid + H2O (R01213, EC 2.3.3.13). Catalysed by 2-isopropylmalate synthase: leuA (ACMX9P_00310).
- Phosphoenolpyruvate => Pyruvate. Nucleoside triphosphate + Pyruvate <=> NDP + Phosphoenolpyruvate (R02320, EC 2.7.1.40). Catalysed by pyruvate kinase: pyk.
- (R)-S-Lactoylglutathione => (R)-Lactate. (R)-S-Lactoylglutathione + H2O <=> Glutathione + (R)-Lactate (R01736, EC 3.1.2.6). Catalysed by hydroxyacylglutathione hydrolase: ACMX9P_05245.

[Modules complete in this genome]
- Phosphate acetyltransferase-acetate kinase pathway, acetyl-CoA => acetate (M00579)
- Pyruvate oxidation, pyruvate => acetyl-CoA (M00307)
